Organism: Acromyrmex insinuator. Proteins placed by automatic annotation (unreviewed entries).

Sub-pathway: phosphatidylglycerol from CDP-diacylglycerol
Step 1 of 2: CDP-diacylglycerol--glycerol-3-phosphate 1-phosphatidyltransferase (EC 2.7.8.5). Genes: Pgs1 (G6Z75_0010752, A0A836J773)
  a CDP-1,2-diacyl-sn-glycerol + sn-glycerol 3-phosphate = a 1,2-diacyl-sn-glycero-3-phospho-(1'-sn-glycero-3'-phosphate) + CMP + H(+) [RHEA:12593]

Pathway: phosphatidylglycerol biosynthesis (phospholipid metabolism) in Acromyrmex insinuator.
